A KEGG organism pathway
Organism: Microbacterium wangchenii (Prokaryotes > Bacteria > Actinomycetota > Microbacterium)
The steps and any description are KEGG's general ones. This genome's genes are matched to them by orthology.

Reaction sequence 1 (genes listed for only part of it):
Step 1: L-Methionine => S-Adenosyl-L-methionine. Orthophosphate + Diphosphate + S-Adenosyl-L-methionine <=> ATP + L-Methionine + H2O (R00177, EC 2.5.1.6). Catalysed by S-adenosylmethionine synthetase: E4K62_08580.
Step 2: S-Adenosyl-L-methionine => S-Adenosyl-L-homocysteine. Reaction R04858. No gene is listed for this step.
Step 3: S-Adenosyl-L-homocysteine => L-Homocysteine. S-Adenosyl-L-homocysteine + H2O <=> Adenosine + L-Homocysteine (R00192, EC 3.13.2.1). Catalysed by adenosylhomocysteinase: E4K62_01570.
Step 4: L-Serine + L-Homocysteine => L-Cystathionine. L-Serine + L-Homocysteine <=> L-Cystathionine + H2O (R01290, EC 4.2.1.22). Catalysed by cystathionine beta-synthase: E4K62_14390.

Reaction sequence 2 (genes listed for only part of it):
Step 1: Tetrahydrofolate <=> 5,10-Methylenetetrahydrofolate. 5,10-Methylenetetrahydrofolate + Glycine + H2O <=> Tetrahydrofolate + L-Serine (R00945, EC 2.1.2.1). Catalysed by glycine hydroxymethyltransferase: E4K62_04245.
Step 2: 5,10-Methylenetetrahydrofolate <=> 5,10-Methenyltetrahydrofolate. 5,10-Methylenetetrahydrofolate + NADP+ <=> 5,10-Methenyltetrahydrofolate + NADPH (R01220, EC 1.5.1.5). Catalysed by methylenetetrahydrofolate dehydrogenase (NADP+) / methenyltetrahydrofolate cyclohydrolase: E4K62_04250.
Step 3: 5,10-Methenyltetrahydrofolate <=> 10-Formyltetrahydrofolate. 5,10-Methenyltetrahydrofolate + H2O <=> 10-Formyltetrahydrofolate + H+ (R01655, EC 3.5.4.9). Catalysed by methylenetetrahydrofolate dehydrogenase (NADP+) / methenyltetrahydrofolate cyclohydrolase: E4K62_04250.
Step 4: 10-Formyltetrahydrofolate <=> Tetrahydrofolate. Reaction R00943. No gene is listed for this step.

Further reactions:
  Tetrahydrofolate <=> 5,10-Methylenetetrahydrofolate. [Protein]-S8-aminomethyldihydrolipoyllysine + Tetrahydrofolate <=> Dihydrolipoylprotein + 5,10-Methylenetetrahydrofolate + Ammonia (R04125, EC 2.1.2.10). Catalysed by glycine cleavage system T protein (aminomethyltransferase): E4K62_11630.
  5,10-Methylenetetrahydrofolate <=> Tetrahydrofolate. 5,10-Methylenetetrahydrofolate + dUMP + NADPH + H+ <=> Tetrahydrofolate + dTMP + NADP+ (R06613, EC 2.1.1.148). Catalysed by thymidylate synthase (FAD): E4K62_06125.
  5,10-Methylenetetrahydrofolate => 5-Methyltetrahydrofolate. 5-Methyltetrahydrofolate + NAD+ <=> 5,10-Methylenetetrahydrofolate + NADH + H+ (R07168, EC 1.5.1.54). Catalysed by methylenetetrahydrofolate reductase (NADH): E4K62_17410.
  5,10-Methenyltetrahydrofolate => Folinic acid. Folinic acid <=> 5,10-Methenyltetrahydrofolate + H2O (R02300, EC 2.1.2.10). Catalysed by glycine cleavage system T protein (aminomethyltransferase): E4K62_11630.
  Folinic acid => 5,10-Methenyltetrahydrofolate. ATP + Folinic acid + H+ <=> ADP + Orthophosphate + 5,10-Methenyltetrahydrofolate (R02301, EC 6.3.3.2). Catalysed by 5-formyltetrahydrofolate cyclo-ligase: E4K62_12625.
  5,10-Methenyltetrahydrofolate => Tetrahydrofolate. 5'-Phosphoribosylglycinamide + 5,10-Methenyltetrahydrofolate + H2O <=> 5'-Phosphoribosyl-N-formylglycinamide + Tetrahydrofolate (R04326, EC 2.1.2.2). Catalysed by phosphoribosylglycinamide formyltransferase 1: E4K62_04030.
  10-Formyltetrahydrofolate => Tetrahydrofolate. 10-Formyltetrahydrofolate + H2O <=> Formate + Tetrahydrofolate (R00944, EC 3.5.1.10). Catalysed by formyltetrahydrofolate deformylase: purU (E4K62_17415).
  10-Formyltetrahydrofolate <=> Tetrahydrofolate. 10-Formyltetrahydrofolate + 5'-Phosphoribosylglycinamide <=> Tetrahydrofolate + 5'-Phosphoribosyl-N-formylglycinamide (R04325, EC 2.1.2.2). Catalysed by phosphoribosylglycinamide formyltransferase 1: E4K62_04030.
  10-Formyltetrahydrofolate <=> Tetrahydrofolate. 10-Formyltetrahydrofolate + 1-(5'-Phosphoribosyl)-5-amino-4-imidazolecarboxamide <=> Tetrahydrofolate + 1-(5'-Phosphoribosyl)-5-formamido-4-imidazolecarboxamide (R04560, EC 2.1.2.3). Catalysed by phosphoribosylaminoimidazolecarboxamide formyltransferase / IMP cyclohydrolase: purH (E4K62_04035).

Other genes on the map:
  gcvP (E4K62_11620): aminomethyl-transferring glycine dehydrogenase [K00281; EC 1.4.4.2]
  lpdA (E4K62_06890): dihydrolipoyl dehydrogenase [K00382; EC 1.8.1.4]
  lpdA (E4K62_09060): dihydrolipoyl dehydrogenase [K00382; EC 1.8.1.4]
  gcvH (E4K62_11625): glycine cleavage system protein GcvH [K02437]

Name of this pathway: One carbon pool by folate - Microbacterium wangchenii
KEGG pathway mwa00670
Class: Metabolism > Metabolism of cofactors and vitamins

Modules complete in this genome:
  Glycine cleavage system (M00621)
